EMBL GEMs Clostridium cellulolyticum H10 H10 ATCC 35319: Citric Acid Cycle
Organism: Clostridium cellulolyticum H10 H10 ATCC 35319
7 reactions and 8 genes.
The model file names no subsystems; reactions are grouped by the subsystem or pathway that their identifiers have in BiGG, VMH, KEGG or MetaCyc, so a group may be only a fragment of its pathway.

1. Fumarase (FUM), EC 4.2.1.2
   Fumarate + H2O <=> L-Malate  (cytosol)
   Genes: WP_015925840.1 and WP_015925841.1

2. Malate dehydrogenase (MDH), EC 1.1.1.37
   L-Malate + NAD+ <=> H+ + NADH + Oxaloacetate  (cytosol)
   Genes: WP_015924972.1 or WP_015925902.1

3. Citrate synthase (CS), EC 2.3.3.3
   Acetyl-CoA + H2O + Oxaloacetate => Citrate + CoA + H+  (cytosol)
   Genes: WP_015925614.1 or WP_015925986.1

4. Aconitase (ACONT), EC 4.2.1.3
   Citrate <=> Isocitrate  (cytosol)
   Genes: WP_015925613.1

5. Aconitase (half-reaction B, Isocitrate hydro-lyase) (ACONTb), EC 4.2.1.3
   Cis-Aconitate + H2O <=> Isocitrate  (cytosol)
   Genes: WP_015925613.1

6. Isocitrate dehydrogenase (NADP) (ICDHyr), EC 1.1.1.42
   Isocitrate + NADP+ <=> 2-Oxoglutarate + CO2 + NADPH  (cytosol)
   Genes: WP_015925991.1

7. Aconitase (half-reaction A, Citrate hydro-lyase) (ACONTa), EC 4.2.1.3
   Citrate <=> Cis-Aconitate + H2O  (cytosol)
   Genes: WP_015925613.1